A KEGG organism pathway
Organism: Beta vulgaris (sugar beet) (Eukaryotes > Plants > Eudicots > Goosefoot family)
The steps and any description are KEGG's general ones. This genome's genes are matched to them by orthology.
Only part of this genome's gene assignments is listed here.

## Genes
  LOC104886861 (104886861): SKP1-like protein 1B [K03094]
  LOC104895561 (104895561): SKP1-like protein 1B [K03094]
  LOC104898338 (104898338): SKP1-like protein 1B [K03094]
  LOC104898405 (104898405): SKP1-like protein 1B [K03094]
  LOC104903915 (104903915): SKP1-like protein 1B [K03094]
  104905566: SKP1-like protein 1B [K03094]
  LOC104905620 (104905620): SKP1-like protein 1A [K03094]
  LOC125498218 (125498218): SKP1-like protein 1B [K03094]
  LOC104905242 (104905242): putative casein kinase II subunit beta-4 [K03115]
  LOC104908086 (104908086): casein kinase II subunit beta-1 [K03115]
  LOC104905534 (104905534): histone acetyltransferase HAC1-like [K04498; EC 2.3.1.48]
  LOC104908708 (104908708): histone acetyltransferase HAC1 [K04498; EC 2.3.1.48]
  LOC104894353 (104894353): transcription factor-like protein DPB [K04683]
  LOC104894337 (104894337): histone deacetylase 6 [K06067; EC 3.5.1.98]
  LOC104904408 (104904408): histone deacetylase 19 [K06067; EC 3.5.1.98]
  LOC104905997 (104905997): histone deacetylase 9 [K06067; EC 3.5.1.98]
  104886653: ubiquitin-conjugating enzyme E2 28 [K06689; EC 2.3.2.23]
  104888303: ubiquitin-conjugating enzyme E2 28 [K06689; EC 2.3.2.23]
  104892200: ubiquitin-conjugating enzyme E2-17 kDa [K06689; EC 2.3.2.23]
  104892473: ubiquitin-conjugating enzyme E2 8 [K06689; EC 2.3.2.23]
  104895156: ubiquitin-conjugating enzyme E2-17 kDa [K06689; EC 2.3.2.23]
  104903925: ubiquitin-conjugating enzyme E2 28 [K06689; EC 2.3.2.23]
  104889767: probable UDP-N-acetylglucosamine--peptide N-acetylglucosaminyltransferase SEC [K09667; EC 2.4.1.255]
  104890428: probable UDP-N-acetylglucosamine--peptide N-acetylglucosaminyltransferase SEC [K09667; EC 2.4.1.255]
  104898316: probable UDP-N-acetylglucosamine--peptide N-acetylglucosaminyltransferase SPINDLY [K09667; EC 2.4.1.255]
  104900645: putative E3 ubiquitin-protein ligase RING1a [K10695; EC 2.3.2.27]
  104902835: putative E3 ubiquitin-protein ligase RING1a [K10695; EC 2.3.2.27]
  104884243: WD-40 repeat-containing protein MSI4 [K10752]
  104886672: WD-40 repeat-containing protein MSI1 [K10752]
  104900379: WD-40 repeat-containing protein MSI4 [K10752]
  104903922: WD-40 repeat-containing protein MSI2 [K10752]
  104894773: histone-lysine N-methyltransferase EZA1 [K11430; EC 2.1.1.356]
  104907081: polycomb group protein FERTILIZATION-INDEPENDENT ENDOSPERM [K11462]
  LOC104890632 (104890632): polycomb group protein EMBRYONIC FLOWER 2 isoform X1 [K11463]
  LOC104906656 (104906656): polycomb group protein EMBRYONIC FLOWER 2 isoform X1 [K11463]
  104888153: protein TRANSPARENT TESTA GLABRA 1 [K11805]
  104897089: WD repeat-containing protein LWD1 [K11805]
  104893216: ubiquitin carboxyl-terminal hydrolase 12 [K11838; EC 3.4.19.12]
  104899888: ubiquitin carboxyl-terminal hydrolase 12 [K11838; EC 3.4.19.12]
  104886507: ubiquitin carboxyl-terminal hydrolase 2 [K11844; EC 3.4.19.12]
  LOC104892105 (104892105): hypothetical protein [K14827]
  104898539: testis-expressed sequence 10 protein [K14827]
  104890168: COMPASS-like H3K4 histone methylase component WDR5A [K14963]
  104894497: COMPASS-like H3K4 histone methylase component WDR5B [K14963]

The pathway described above: Polycomb repressive complex - Beta vulgaris (sugar beet)
KEGG pathway bvg03083
Class: Genetic Information Processing > Chromosome
